# Lipid metabolism > lipid A biosynthesis

Organism: Pisum sativum
Source: MapMan bin assignment (PLAZA 5.0)

Lipid metabolism > lipid A biosynthesis > UDP-N-acetylglucosamine O-acyltransferase (LpxA) (1):
- Psat1g049600

Lipid metabolism > lipid A biosynthesis > UDP-3-O-acyl N-acetylglucosamine deacetylase (LpxC) (1):
- Psat6g046400

Lipid metabolism > lipid A biosynthesis > UDP-3-O-(3-hydroxymyristoyl)glucosamine N-acyltransferase (LpxD) (1):
- Psat3g152680

Lipid metabolism > lipid A biosynthesis > lipid-A-disaccharide synthase (LpxB) (2):
- Psat0s3432g0080
- Psat4g200480

Lipid metabolism > lipid A biosynthesis > tetra-acyl-disaccharide kinase (LpxK) (1):
Psat5g177160

Lipid metabolism > lipid A biosynthesis > 3-deoxy-D-manno-octulosonic acid (Kdo) transferase (KdtA) (1):
Psat6g076240

Identifier: 5.6
Parent bin: Lipid metabolism
Child terms with annotated genes: Lipid metabolism > lipid A biosynthesis > UDP-N-acetylglucosamine O-acyltransferase (LpxA) (1); Lipid metabolism > lipid A biosynthesis > UDP-3-O-acyl N-acetylglucosamine deacetylase (LpxC) (1); Lipid metabolism > lipid A biosynthesis > UDP-3-O-(3-hydroxymyristoyl)glucosamine N-acyltransferase (LpxD) (1); Lipid metabolism > lipid A biosynthesis > lipid-A-disaccharide synthase (LpxB) (2); Lipid metabolism > lipid A biosynthesis > tetra-acyl-disaccharide kinase (LpxK) (1); Lipid metabolism > lipid A biosynthesis > 3-deoxy-D-manno-octulosonic acid (Kdo) transferase (KdtA) (1)
